Organism: Rhizobium skierniewicense. Proteins placed by automatic annotation (unreviewed entries).

Member: 3-hydroxyacyl-CoA dehydrogenase (EC 1.1.1.35). Genes: GGQ73_000672 (A0A7W6C7P6)
  a (3S)-3-hydroxyacyl-CoA + NAD(+) = a 3-oxoacyl-CoA + NADH + H(+) [RHEA:22432]

Pathway: fatty acid beta-oxidation (lipid metabolism) in Rhizobium skierniewicense.
